MapMan bin: Protein biosynthesis > mRNA quality control > NMD Nonsense-Mediated Decay > eRF1-eRF3 aberrant mRNA detection complex > GTPase component eRF3
Species: Miscanthus sinensis
Database: MapMan bin assignment (PLAZA 5.0)
Identifier: 17.3.2.1.2
Parent bin: Protein biosynthesis > mRNA quality control > NMD Nonsense-Mediated Decay > eRF1-eRF3 aberrant mRNA detection complex

Genes assigned to this bin (3):
- Misin12G039300
- Misin03G070700
- Misin11G034900
